External stimuli response > temperature > cold response
Oropetium thomaeum, MapMan bin assignment (PLAZA 5.0)

Identifier: 26.4.3
Parent bin: External stimuli response > temperature
Child terms with annotated genes: External stimuli response > temperature > cold response > cold sensor (COLD1) (1); External stimuli response > temperature > cold response > cold-responsive mRNA chaperone (CSD) (2); External stimuli response > temperature > cold response > cold-responsive protein kinase (CRPK) (5); External stimuli response > temperature > cold response > ICE-CBF cold acclimation transcriptional cascade (1)

External stimuli response > temperature > cold response > cold sensor (COLD1) (1):
Ot_Chr6_g01590

External stimuli response > temperature > cold response > cold-responsive mRNA chaperone (CSD) (2):
Ot_Chr1_g11112, Ot_Chr1_gn31411

External stimuli response > temperature > cold response > cold-responsive protein kinase (CRPK) (5):
Ot_Chr10_gn30017, Ot_Chr1_g14417, Ot_Chr2_gn32170, Ot_Chr6_gn37057, Ot_Chr9_gn39527

External stimuli response > temperature > cold response > ICE-CBF cold acclimation transcriptional cascade (1):
Ot_Chr3_g09845
